Pathway: Porphyrin metabolism - Cercospora beticola
KEGG pathway cbet00860
Organism: Cercospora beticola (Eukaryotes > Fungi > Ascomycetes > Dothideomycetes)
Derived from the reference map by orthology, which does not show that the pathway is active here.
Class: Metabolism > Metabolism of cofactors and vitamins

[Heme biosynthesis, animals and fungi, glycine => heme (module M00868, complete in this genome)]
(1) Glycine => 5-Aminolevulinate. Succinyl-CoA + Glycine <=> 5-Aminolevulinate + CoA + CO2 (R00830, EC 2.3.1.37). Catalysed by 5-aminolevulinate synthase: CB0940_09398.
(2) 5-Aminolevulinate => Porphobilinogen. 2 5-Aminolevulinate <=> Porphobilinogen + 2 H2O (R00036, EC 4.2.1.24). Catalysed by porphobilinogen synthase: CB0940_04875.
(3) Porphobilinogen => Hydroxymethylbilane. 4 Porphobilinogen + H2O <=> Hydroxymethylbilane + 4 Ammonia (R00084, EC 2.5.1.61). Catalysed by hydroxymethylbilane synthase: CB0940_02890.
(4) Hydroxymethylbilane => Uroporphyrinogen III. Hydroxymethylbilane <=> Uroporphyrinogen III + H2O (R03165, EC 4.2.1.75). Catalysed by uroporphyrinogen-III synthase: CB0940_10197.
(5) Uroporphyrinogen III => Coproporphyrinogen III. Uroporphyrinogen III <=> Coproporphyrinogen III + 4 CO2 (R03197, EC 4.1.1.37). Catalysed by uroporphyrinogen decarboxylase: CB0940_04208.
(6) Coproporphyrinogen III => Protoporphyrinogen IX. Coproporphyrinogen III + Oxygen <=> Protoporphyrinogen IX + 2 CO2 + 2 H2O (R03220, EC 1.3.3.3). Catalysed by coproporphyrinogen III oxidase: CB0940_02585.
(7) Protoporphyrinogen IX => Protoporphyrin. Protoporphyrinogen IX + 3 Oxygen <=> Protoporphyrin + 3 Hydrogen peroxide (R03222, EC 1.3.3.4). Catalysed by protoporphyrinogen/coproporphyrinogen III oxidase: CB0940_10413.
(8) Protoporphyrin => Heme. Protoporphyrin + Fe2+ <=> Heme + 2 H+ (R00310, EC 4.98.1.1). Catalysed by protoporphyrin/coproporphyrin ferrochelatase: CB0940_00189, CB0940_08530.

[Siroheme biosynthesis, glutamyl-tRNA => siroheme (module M00846, partly present)]
(1) L-Glutamyl-tRNA(Glu) => (S)-4-Amino-5-oxopentanoate. Reaction R04109. No gene is listed for this step.
(2) (S)-4-Amino-5-oxopentanoate => 5-Aminolevulinate. Reaction R02272. No gene is listed for this step.
(3) 5-Aminolevulinate => Porphobilinogen. Reaction R00036 (CB0940_04875), as in step 2 of module M00868.
(4) Porphobilinogen => Hydroxymethylbilane. Reaction R00084 (CB0940_02890), as in step 3 of module M00868.
(5) Hydroxymethylbilane => Uroporphyrinogen III. Reaction R03165 (CB0940_10197), as in step 4 of module M00868.
(6) Uroporphyrinogen III => Precorrin 2. 2 S-Adenosyl-L-methionine + Uroporphyrinogen III <=> 2 S-Adenosyl-L-homocysteine + Precorrin 2 (R03194, EC 2.1.1.107). Catalysed by uroporphyrin-III C-methyltransferase: CB0940_05463.
(7) Precorrin 2 => Sirohydrochlorin. Precorrin 2 + NAD+ <=> Sirohydrochlorin + NADH + H+ (R03947, EC 1.3.1.76). Catalysed by precorrin-2 dehydrogenase / sirohydrochlorin ferrochelatase: CB0940_03310.
(8) Sirohydrochlorin => Siroheme. Siroheme + 2 H+ <=> Fe2+ + Sirohydrochlorin (R02864, EC 4.99.1.4). Catalysed by precorrin-2 dehydrogenase / sirohydrochlorin ferrochelatase: CB0940_03310.

[Heme biosynthesis, bacteria, glutamyl-tRNA => coproporphyrin III => heme (module M00926, partly present)]
(1) L-Glutamyl-tRNA(Glu) => (S)-4-Amino-5-oxopentanoate. Reaction R04109. No gene is listed for this step.
(2) (S)-4-Amino-5-oxopentanoate => 5-Aminolevulinate. Reaction R02272. No gene is listed for this step.
(3) 5-Aminolevulinate => Porphobilinogen. Reaction R00036 (CB0940_04875), as in step 2 of module M00868.
(4) Porphobilinogen => Hydroxymethylbilane. Reaction R00084 (CB0940_02890), as in step 3 of module M00868.
(5) Hydroxymethylbilane => Uroporphyrinogen III. Reaction R03165 (CB0940_10197), as in step 4 of module M00868.
(6) Uroporphyrinogen III => Coproporphyrinogen III. Reaction R03197 (CB0940_04208), as in step 5 of module M00868.
(7) Coproporphyrinogen III => Coproporphyrin III. Coproporphyrinogen III + 3 Oxygen <=> Coproporphyrin III + 3 Hydrogen peroxide (R04178, EC 1.3.3.15). Catalysed by protoporphyrinogen/coproporphyrinogen III oxidase: CB0940_10413.
(8) Coproporphyrin III => Fe-coproporphyrin III. Fe-coproporphyrin III + 2 H+ <=> Coproporphyrin III + Fe2+ (R11329, EC 4.99.1.9). Catalysed by protoporphyrin/coproporphyrin ferrochelatase: CB0940_00189, CB0940_08530.
(9) Fe-coproporphyrin III => Heme. Reaction R11522. No gene is listed for this step.

[Further reactions]
- L-Glutamate => L-Glutamyl-tRNA(Glu). tRNA(Glu) + L-Glutamate + ATP <=> L-Glutamyl-tRNA(Glu) + Diphosphate + AMP (R05578, EC 6.1.1.17). Catalysed by glutamyl-tRNA synthetase: CB0940_03207, CB0940_09425.
- Uroporphyrinogen I => Coproporphyrinogen I. Uroporphyrinogen I <=> Coproporphyrinogen I + 4 CO2 (R04972, EC 4.1.1.37). Catalysed by uroporphyrinogen decarboxylase: CB0940_04208.
- Fe2+ => Fe3+. Oxygen + 4 Fe2+ + 4 H+ <=> 4 Fe3+ + 2 H2O (R00078, EC 1.16.3.1). Catalysed by frataxin: CB0940_00935.
- Heme => Cytochrome c. Cytochrome c <=> Apocytochrome c + Heme (R02480, EC 4.4.1.17). Catalysed by cytochrome c heme-lyase: CB0940_05273, CB0940_06554.
- Heme => Heme O. Heme + H2O + trans,trans-Farnesyl diphosphate <=> Heme O + Diphosphate (R07411, EC 2.5.1.141). Catalysed by heme o synthase: CB0940_01617.
- Heme O => Heme A. Heme O + H2O + 2 Acceptor <=> Heme A + 2 Reduced acceptor (R07412, EC 1.17.99.9). Catalysed by heme a synthase: CB0940_01891.

[Modules complete in this genome]
- Heme biosynthesis, animals and fungi, glycine => heme (M00868)
